A KEGG organism pathway
Organism: Spermophilus citellus (European ground squirrel)
Derived from the reference map by orthology, which does not show that the pathway is active here.
Only part of this genome's gene assignments is listed here.

## Reactions
L-Serine <=> D-Serine (R00589, EC 5.1.1.18). Catalysed by serine racemase: SRR (308635670).

The pathway described above: D-Amino acid metabolism - Spermophilus citellus (European ground squirrel)
KEGG pathway scil00470
Class: Metabolism > Metabolism of other amino acids
